AGORA2 Streptococcus parasanguinis ERR2221190, a genome-scale metabolic model of Streptococcus parasanguinis ERR2221190: subsystems with one or two reactions

Benzoate degradation
- 2-Hydroxymuconate <=> 4-Oxalocrotonate in the cytosol. 4-oxalocrotonate tautomerase (EC 5.3.2.6), encoded by ERR2221190.contigs.RAST.CDS.1585.

Aminobenzoate degradation
- 4-nitrophenyl phosphate(2-) + Water => proton + hydrogenphosphate + 4-Hydroxynitrobenzene, p-Nitrophenol in the cytosol. 4-Nitrophenyl phosphate phosphohydrolase (EC 3.1.3.1, 3.1.3.2, 3.1.3.41), encoded by ERR2221190.contigs.RAST.CDS.417.

Pentose and glucuronate interconversions
- L-arabinitol + Nicotinamide adenine dinucleotide phosphate <=> L-arabinose + proton + Nicotinamide adenine dinucleotide phosphate - reduced in the cytosol. L-arabinitol:NADP oxidoreductase (EC 1.1.1.21), encoded by ERR2221190.contigs.RAST.CDS.726.
- ATP + L-xylulose <=> ADP + proton + L-Xylulose 1-phosphate in the cytosol. Rhamnulokinase (EC 2.7.1.5), encoded by ERR2221190.contigs.RAST.CDS.1507 or ERR2221190.contigs.RAST.CDS.1508.

Fatty acid oxidation
- acyl carrier protein + Acetyl-CoA <=> Acetyl-ACP + Coenzyme A in the cytosol. Acetyl Coenzyme A Acp Transacylase (EC 2.3.1.38), encoded by ERR2221190.contigs.RAST.CDS.758 and ERR2221190.contigs.RAST.CDS.763.
- acyl carrier protein + Malonyl-CoA <=> Coenzyme A + Malonyl-[acyl-carrier protein] in the cytosol. Malonyl Coenzyme A-Acp Transacylase (EC 2.3.1.85), encoded by ERR2221190.contigs.RAST.CDS.760.

Biotin metabolism
- Holocarboxylase (biotin covalent bound to Lys residue of apoC) + ATP + Bicarbonate => ADP + Carboxybiotin-carboxyl-carrier protein + proton + hydrogenphosphate in the cytosol. biotin-carboxyl-carrier-protein:carbon-dioxide ligase (ADP-forming), encoded by ERR2221190.contigs.RAST.CDS.497 and ERR2221190.contigs.RAST.CDS.757 and ERR2221190.contigs.RAST.CDS.755 and unknown gene.

Nucleotide sugar metabolism
- dTTP + D-Glucose 1-phosphate + proton => dTDP-glucose(2-) + Diphosphate in the cytosol. Glucose-1-Phosphate Thymidylyltransferase (EC 2.7.7.24), encoded by ERR2221190.contigs.RAST.CDS.629.
- dTDP-glucose(2-) => dTDP-4-dehydro-6-deoxy-alpha-D-glucose(2-) + Water in the cytosol. DTDPglucose 4, 6-Dehydratase (EC 4.2.1.46), encoded by ERR2221190.contigs.RAST.CDS.627.

Lipopolysaccharide biosynthesis
- hydrogenphosphate + Sucrose <=> D-Fructose + D-Glucose 1-phosphate in the cytosol. Glucosyltransferase IV, reversible (EC 2.4.1.-), encoded by ERR2221190.contigs.RAST.CDS.490 or ERR2221190.contigs.RAST.CDS.1693.
- dTDP-4-dehydro-6-deoxy-L-mannose(2-) + proton + Nicotinamide adenine dinucleotide phosphate - reduced <=> dTDP-L-rhamnose + Nicotinamide adenine dinucleotide phosphate in the cytosol. dTDP-4-dehydrorhamnose reductase, reversible (EC 1.1.1.133), encoded by ERR2221190.contigs.RAST.CDS.1741.

tRNA Charging
- L-Glutamyl-tRNA(Glu) + proton + Nicotinamide adenine dinucleotide phosphate - reduced => L-Glutamate 1-semialdehyde + Nicotinamide adenine dinucleotide phosphate + tRNA (Glu) in the cytosol. glutamyl-tRNA reductase (EC 1.2.1.70), no gene assigned.
- ATP + L-glutamate + tRNA (Glu) => AMP + L-Glutamyl-tRNA(Glu) + Diphosphate in the cytosol. Glutamyl-tRNA synthetase (EC 6.1.1.17), encoded by ERR2221190.contigs.RAST.CDS.397.

Miscellaneous
- Carbon dioxide + Water <=> proton + Bicarbonate in the cytosol. Carboxylic Acid Dissociation (EC 4.2.1.1), encoded by ERR2221190.contigs.RAST.CDS.115.

Biosynthesis of siderophore group nonribosomal peptides
- Water + Isochorismate => 2,3-Dihydro-2,3-dihydroxybenzoate + Pyruvate in the cytosol. isochorismatase (EC 3.3.2.1), encoded by ERR2221190.contigs.RAST.CDS.701.

Glyoxylate and dicarboxylate metabolism
- 2-phosphonatoglycolate(3-) + Water => glycolate + hydrogenphosphate in the cytosol. Phosphoglycolate Phosphatase (EC 3.1.3.18), encoded by ERR2221190.contigs.RAST.CDS.813 or ERR2221190.contigs.RAST.CDS.863.

Oxidative phosphorylation
- Water + Diphosphate => proton + 2 hydrogenphosphate in the cytosol. Inorganic Diphosphatase (EC 3.6.1.1), encoded by ERR2221190.contigs.RAST.CDS.511.

Lipoate metabolism
- ATP + Lipoate <=> lipoyl-AMP(1-) + Diphosphate in the cytosol. RE1944 (EC 2.3.1.65), encoded by ERR2221190.contigs.RAST.CDS.1562.

ROS detoxification
- 2 proton + 2 superoxide => Hydrogen peroxide + O2 in the cytosol. Superoxide Dismutase (EC 1.15.1.1), encoded by ERR2221190.contigs.RAST.CDS.1822.
- Hydrogen peroxide + Reduced thioredoxin => 2 Water + Oxidized thioredoxin in the cytosol. hydrogen peroxide reductase (thioredoxin) (EC 1.11.1.7), encoded by ERR2221190.contigs.RAST.CDS.1148 or ERR2221190.contigs.RAST.CDS.1421.

Thiamine metabolism
- ATP + L-cysteine + 1-deoxy-D-xylulose 5-phosphate + L-tyrosine => 4-Hydroxy-benzyl alcohol + 4-Methyl-5-(2-phosphoethyl)-thiazole + L-alanine + AMP + Carbon dioxide + Water + proton + Diphosphate in the cytosol. thiazole phosphate synthesis, encoded by ERR2221190.contigs.RAST.CDS.1627 and unknown genes.
- ATP + Thiamin => AMP + proton + Thiamine diphosphate in the cytosol. Thiamin Pyrophosphokinase (Ec 2.7.6.2), encoded by ERR2221190.contigs.RAST.CDS.606.

Others
- Water + Peptide-L-methionine + Oxidized thioredoxin <=> Peptide-L-methionine (R)-S-oxide + Reduced thioredoxin in the cytosol. Peptide-methionine thioredoxin-disulfide S-oxidoreductase, encoded by ERR2221190.contigs.RAST.CDS.139 or ERR2221190.contigs.RAST.CDS.683.

Sulfur metabolism
- proton + Nicotinamide adenine dinucleotide phosphate - reduced + Oxidized thioredoxin <=> Nicotinamide adenine dinucleotide phosphate + Reduced thioredoxin in the cytosol. Thioredoxin reductase (EC 1.8.1.9), encoded by ERR2221190.contigs.RAST.CDS.1128 or ERR2221190.contigs.RAST.CDS.116 or ERR2221190.contigs.RAST.CDS.1887 or ERR2221190.contigs.RAST.CDS.252 or ERR2221190.contigs.RAST.CDS.99 or ERR2221190.contigs.RAST.CDS.8 or ERR2221190.contigs.RAST.CDS.880.

Bile acid synthesis
- ATP + Ammonium + Xanthosine 5-phosphate => AMP + GMP + 2 proton + Diphosphate in the cytosol. Xanthosine-5-Phosphate:Ammonia Ligase (AMP-Forming) (EC 6.3.4.1), no gene assigned.

Unassigned
- ATP + D-glycerate => 3-Phospho-D-glycerate + ADP + proton in the cytosol. ATP:(R)-Glycerate 3-Phosphotransferase Ec:2.7.1.31, encoded by ERR2221190.contigs.RAST.CDS.242 or ERR2221190.contigs.RAST.CDS.1260 or ERR2221190.contigs.RAST.CDS.715 or ERR2221190.contigs.RAST.CDS.1932.